Organism: Porcincola intestinalis. Proteins placed by automatic annotation (unreviewed entries).

Member: acyl phosphate:glycerol-3-phosphate acyltransferase (EC 2.3.1.275). Genes: plsY (FYJ35_09050, A0A6L5X6X6), plsY (FYJ35_13670, A0A6L5X709)
  an acyl phosphate + sn-glycerol 3-phosphate = a 1-acyl-sn-glycero-3-phosphate + phosphate [RHEA:34075]
Member: phosphate acyltransferase (EC 2.3.1.274). Genes: plsX (FYJ35_04510, A0A6L5X4J7)
  a fatty acyl-[ACP] + phosphate = an acyl phosphate + holo-[ACP] [RHEA:42292]

Pathway: phospholipid metabolism (lipid metabolism) in Porcincola intestinalis.
